Lipid IV(A) biosynthesis in Halopseudomonas bauzanensis

Class: Glycolipid biosynthesis. Proteins placed by automatic annotation (unreviewed entries).

Sub-pathway: lipid IV(A) from (3R)-3-hydroxytetradecanoyl-[acyl-carrier-protein] and UDP-N-acetyl-alpha-D-glucosamine
Step 1 of 6: acyl-[acyl-carrier-protein]--UDP-N-acetylglucosamine O-acyltransferase (EC 2.3.1.129). Genes: lpxA (SAMN04487855_2932, A0A031MG44)
  a (3R)-hydroxyacyl-[ACP] + UDP-N-acetyl-alpha-D-glucosamine = a UDP-3-O-[(3R)-3-hydroxyacyl]-N-acetyl-alpha-D-glucosamine + holo-[ACP] [RHEA:67812]
Step 2 of 6: UDP-3-O-acyl-N-acetylglucosamine deacetylase (EC 3.5.1.108). Genes: lpxC (SAMN04487855_0964, A0A031MJ45)
  a UDP-3-O-[(3R)-3-hydroxyacyl]-N-acetyl-alpha-D-glucosamine + H2O = a UDP-3-O-[(3R)-3-hydroxyacyl]-alpha-D-glucosamine + acetate [RHEA:67816]
Step 4 of 6: UDP-2,3-diacylglucosamine diphosphatase (EC 3.6.1.54). Genes: lpxH (SAMN04487855_3146, A0A031MK31)
  UDP-2-N,3-O-bis[(3R)-3-hydroxytetradecanoyl]-alpha-D-glucosamine + H2O = 2-N,3-O-bis[(3R)-3-hydroxytetradecanoyl]-alpha-D-glucosaminyl 1-phosphate + UMP + 2 H(+) [RHEA:25213]
Step 6 of 6: tetraacyldisaccharide 4'-kinase (EC 2.7.1.130). Genes: lpxK (SAMN04487855_0262, A0A1H9RE42)
  a lipid A disaccharide + ATP = a lipid IVA + ADP + H(+) [RHEA:67840]
